External stimuli response > symbiont > symbiosis signalling pathway > NSP1-NSP2 nodulation initiation complex > component NSP1
Tripterygium wilfordii, MapMan bin assignment (PLAZA 5.0)

Identifier: 26.10.1.6.1
Parent bin: External stimuli response > symbiont > symbiosis signalling pathway > NSP1-NSP2 nodulation initiation complex

Genes assigned to this bin (2):
- TWI31G1064
- TWI79G0395
